Serine biosynthesis in Natribaculum luteum IBRC-M 10912

Genome GCF_023008545.1 (Euryarchaeota); 3 of 4 orthologous groups present.

- SerA, Phosphoglycerate dehydrogenase (COG0111; EC 1.1.1.95): MU558_RS02255 (WP_246971606.1, 324 aa), MU558_RS05920 (WP_246972848.1, 307 aa), MU558_RS06920 (WP_246973306.1, 528 aa), MU558_RS14095 (WP_246967263.1, 322 aa)
  (2R)-3-phosphoglycerate + NAD(+) = 3-phosphooxypyruvate + NADH + H(+)
- SerB, Phosphoserine phosphatase (COG0560; EC 3.1.3.3): MU558_RS06940 (WP_246973313.1, 214 aa), MU558_RS18225 (WP_246970488.1, 218 aa), MU558_RS19570 (WP_246976106.1, 220 aa)
  (1) O-phospho-L-serine + H2O = L-serine + phosphate. (2) O-phospho-D-serine + H2O = D-serine + phosphate
- GlyA, Glycine/serine hydroxymethyltransferase (COG0112; EC 2.1.2.1): MU558_RS07330 (WP_246973522.1, 414 aa), MU558_RS15230 (WP_246968181.1, 415 aa)
  (6R)-5,10-methylene-5,6,7,8-tetrahydrofolate + glycine + H2O = (6S)-5,6,7,8-tetrahydrofolate + L-serine
Not found in this genome: SerC (COG1932)
